Glycerol degradation via glycerol kinase pathway in Stenotrophomonas chelatiphaga

Class: Polyol metabolism. Proteins placed by automatic annotation (unreviewed entries).

Sub-pathway: sn-glycerol 3-phosphate from glycerol
Step 1 of 1: glycerol kinase (EC 2.7.1.30). Genes: glpK (ABB28_07875, A0A0R0D884)
  glycerol + ATP = sn-glycerol 3-phosphate + ADP + H(+) [RHEA:21644]
